Organism: Galdieria sulphuraria
Source: MapMan bin assignment (Mercator4 X4, Ensembl Plants 39)

Genes assigned to this bin (1):
- Gasu_15110 (dihydrolipoamide dehydrogenase)

MapMan bin: Photosynthesis > photorespiration > glycine cleavage system > L-protein dihydrolipoyl dehydrogenase component
Identifier: 1.3.4.3
Parent bin: Photosynthesis > photorespiration > glycine cleavage system
